Biotin biosynthesis in Mycobacteroides franklinii

Class: Cofactor biosynthesis. Proteins placed by automatic annotation (unreviewed entries).

Sub-pathway: 7,8-diaminononanoate from 8-amino-7-oxononanoate (SAM route)
Step 1 of 1: adenosylmethionine--8-amino-7-oxononanoate transaminase (EC 2.6.1.62). Genes: bioA (CCUG63697_03404, A0A4R8QYF1)
  (8S)-8-amino-7-oxononanoate + S-adenosyl-L-methionine = S-adenosyl-4-methylsulfanyl-2-oxobutanoate + (7R,8S)-7,8-diammoniononanoate [RHEA:16861]

Sub-pathway: biotin from 7,8-diaminononanoate
Step 1 of 2: dethiobiotin synthase (EC 6.3.3.3). Genes: bioD (CCUG63697_03402, A0A4R8R1R4)
  (7R,8S)-7,8-diammoniononanoate + CO2 + ATP = (4R,5S)-dethiobiotin + ADP + phosphate + 3 H(+) [RHEA:15805]
Step 2 of 2: biotin synthase (EC 2.8.1.6). Genes: bioB (CCUG63697_03400, A0A4R5PA13)
  (4R,5S)-dethiobiotin + (sulfur carrier)-SH + 2 reduced [2Fe-2S]-[ferredoxin] + 2 S-adenosyl-L-methionine = (sulfur carrier)-H + biotin + 2 5'-deoxyadenosine + 2 L-methionine + 2 oxidized [2Fe-2S]-[ferredoxin] [RHEA:22060]
